Coenzyme metabolism > NAD/NADP biosynthesis > de-novo pathway
Anthoceros agrestis, MapMan bin assignment (PLAZA 5.0)

Identifier: 7.9.1
Parent bin: Coenzyme metabolism > NAD/NADP biosynthesis
Child terms with annotated genes: Coenzyme metabolism > NAD/NADP biosynthesis > de-novo pathway > aspartate oxidase (1); Coenzyme metabolism > NAD/NADP biosynthesis > de-novo pathway > quinolinate synthase (1); Coenzyme metabolism > NAD/NADP biosynthesis > de-novo pathway > quinolinate phosphoribosyl transferase (3)

Coenzyme metabolism > NAD/NADP biosynthesis > de-novo pathway > aspartate oxidase (1):
- AagrBONN_evm.TU.Sc2ySwM_228.1868

Coenzyme metabolism > NAD/NADP biosynthesis > de-novo pathway > quinolinate synthase (1):
AagrBONN_evm.TU.Sc2ySwM_368.2356

Coenzyme metabolism > NAD/NADP biosynthesis > de-novo pathway > quinolinate phosphoribosyl transferase (3):
AagrBONN_evm.TU.Sc2ySwM_117.3801 AagrBONN_evm.TU.Sc2ySwM_117.3802 AagrBONN_evm.TU.Sc2ySwM_368.1836
